RNA processing > pre-mRNA splicing > U2-type-intron-specific major spliceosome > U4/U6 small nuclear ribonucleoprotein particle (snRNP) > protein factor (NHP2L1/SNU13)
Schrenkiella parvula, MapMan bin assignment (PLAZA 5.0)

Identifier: 16.2.1.3.4
Parent bin: RNA processing > pre-mRNA splicing > U2-type-intron-specific major spliceosome > U4/U6 small nuclear ribonucleoprotein particle (snRNP)

Genes assigned to this bin (4):
- Sp6g04910
- Sp6g24250
- Sp6g34770
- Sp7g20510
